Phospholipid metabolism in Bradyrhizobium niftali

Class: Lipid metabolism. Proteins placed by automatic annotation (unreviewed entries).

Member: acyl phosphate:glycerol-3-phosphate acyltransferase (EC 2.3.1.275). Genes: plsY (E4K65_30255, A0A4Y9LLW1)
  an acyl phosphate + sn-glycerol 3-phosphate = a 1-acyl-sn-glycero-3-phosphate + phosphate [RHEA:34075]
Member: phosphate acyltransferase (EC 2.3.1.274). Genes: plsX (E4K65_22820, A0A4Y9LTC7)
  a fatty acyl-[ACP] + phosphate = an acyl phosphate + holo-[ACP] [RHEA:42292]
